Organism: Saccharum spontaneum
Source: MapMan bin assignment (PLAZA 5.0)

Genes assigned to this bin (6):
Sspon.04G0023090-1B, Sspon.08G0008780-4D, Sspon.08G0026860-1C, Sspon.08G0008780-1A, Sspon.04G0023090-2D, Sspon.08G0008780-3C

MapMan bin: Enzyme classification > EC_1 oxidoreductases > EC_1.17 oxidoreductase acting on CH or CH2 group
Identifier: 50.1.16
Parent bin: Enzyme classification > EC_1 oxidoreductases
